Organism: Chitinophaga terrae (ex Kim and Jung 2007). Proteins placed by automatic annotation (unreviewed entries).

Member: beta-ketoacyl-[acyl-carrier-protein] synthase III (EC 2.3.1.180). Genes: fabH (SAMN05660909_03032, A0A1H4DBN3)
  malonyl-[ACP] + acetyl-CoA + H(+) = 3-oxobutanoyl-[ACP] + CO2 + CoA [RHEA:12080]
Member: 3-oxoacyl-[acyl-carrier-protein] reductase (EC 1.1.1.100). Genes: SAMN05660909_05379 (A0A1H4GI62)
  a (3R)-hydroxyacyl-[ACP] + NADP(+) = a 3-oxoacyl-[ACP] + NADPH + H(+) [RHEA:17397]
Member: beta-ketoacyl-[acyl-carrier-protein] synthase I (EC 2.3.1.41); beta-ketoacyl-[acyl-carrier-protein] synthase II (EC 2.3.1.179). Genes: SAMN05660909_02648 (A0A1H4CI25), SAMN05660909_02704 (A0A1H4CPF7), SAMN05660909_02812 (A0A1H4CUH0)
  a fatty acyl-[ACP] + malonyl-[ACP] + H(+) = a 3-oxoacyl-[ACP] + holo-[ACP] + CO2 [RHEA:22836]
  (9Z)-hexadecenoyl-[ACP] + malonyl-[ACP] + H(+) = 3-oxo-(11Z)-octadecenoyl-[ACP] + holo-[ACP] + CO2 [RHEA:55040]
Other members. Genes: SAMN05660909_01519 (A0A1H4A7D2), acpP (SAMN05660909_02703, A0A1H4CPH9)

Pathway: fatty acid biosynthesis (lipid metabolism) in Chitinophaga terrae (ex Kim and Jung 2007).
